Organism: Halovenus salina JCM 30072, genome GCF_026410925.1 (Euryarchaeota); 1 of 6 orthologous groups of one pathway present.

- RnfC, Na+-translocating ferredoxin:NAD+ oxidoreductase  RNF, RnfC subunit (COG4656; EC 7.2.1.2): OSC37_RS12345 (WP_267161744.1, 363 aa)
  2 reduced [2Fe-2S]-[ferredoxin] + Na(+)(in) + NAD(+) + H(+) = 2 oxidized [2Fe-2S]-[ferredoxin] + Na(+)(out) + NADH
Not found in this genome: RnfA (COG4657), RnfB (COG2878), RnfD (COG4658), RnfE (COG4660), RnfG (COG4659)

Pathway or system: Na+-translocating Fd:NADH oxidoreductase.
